Pathway: Glycosylphosphatidylinositol (GPI)-anchor biosynthesis - Babesia bovis
KEGG pathway bbo00563
Organism: Babesia bovis (Eukaryotes > Protists > Alveolates > Apicomplexans)
Projected from a reference pathway through KEGG orthologs, so not all of it need apply to this organism.
Class: Metabolism > Glycan biosynthesis and metabolism

[Reactions]
  1-Phosphatidyl-D-myo-inositol => (GlcNAc)1 (Ino-P)1. UDP-N-acetyl-D-glucosamine + 1-Phosphatidyl-D-myo-inositol <=> UDP + G00143 (R05916, EC 2.4.1.198). Catalysed by phosphatidylinositol N-acetylglucosaminyltransferase subunit A: BBOV_III008560.
  (GlcNAc)1 (Ino-P)1 => (GlcN)1 (Ino-P)1. G00143 + H2O <=> G00144 + Acetate (R05917, EC 3.5.1.89). Catalysed by N-acetylglucosaminylphosphatidylinositol deacetylase: BBOV_III007080.
  (GlcN)1 (Ino(acyl)-P)1 => (GlcN)1 (Ino(acyl)-P)1 (Man)1. Dolichyl phosphate D-mannose + G00145 <=> Dolichyl phosphate + G00146 (R05919, EC 2.4.1.-). Catalysed by GPI mannosyltransferase 1 subunit M: BBOV_II000550.
  (GlcN)1 (Ino(acyl)-P)1 (Man)1 <=> (GlcN)1 (Ino(acyl)-P)1 (Man)2. G00146 + Dolichyl phosphate D-mannose <=> G13128 + Dolichyl phosphate (R12350, EC 2.4.1.-). Catalysed by GPI mannosyltransferase 2: BBOV_IV007380.
  (GlcN)1 (Ino(acyl)-P)1 (Man)3 (EtN)1 (P)1 => (GlcN)1 (Ino(acyl)-P)1 (Man)3 (EtN)2 (P)2. Phosphatidylethanolamine + G00149 <=> 1,2-Diacyl-sn-glycerol + G13044 (R08107, EC 2.7.-.-). Catalysed by GPI ethanolamine phosphate transferase 3 subunit O: BBOV_IV001420.
  (GlcN)1 (Ino(acyl)-P)1 (Man)4 (EtN)1 (P)1 + Phosphatidylethanolamine => (GlcN)1 (Ino(acyl)-P)1 (Man)4 (EtN)2 (P)2. Phosphatidylethanolamine + G00140 <=> 1,2-Diacyl-sn-glycerol + G00141 (R05923, EC 2.7.-.-). Catalysed by GPI ethanolamine phosphate transferase 3 subunit O: BBOV_IV001420.

[Other genes on the map]
  BBOV_I000200: Peptidase C13 family protein [K05290]
  BBOV_III007420: Gpi16 subunit GPI transamidase component family protein [K05292]
